Pyridoxine 5'-phosphate biosynthesis in Calypte anna

Class: Cofactor biosynthesis. Proteins placed by automatic annotation (unreviewed entries).

Sub-pathway: pyridoxine 5'-phosphate from D-erythrose 4-phosphate
Step 3 of 5: phosphoserine transaminase (EC 2.6.1.52). Genes: N300_09226 (A0A091HP03)
  O-phospho-L-serine + 2-oxoglutarate = 3-phosphooxypyruvate + L-glutamate [RHEA:14329]
